Histidine metabolism in unclassified Veillonellaceae (metagenomic species pangenome msp_0406)
Subsystem of Gut microbiome atlas model msp_0406, a genome-scale metabolic model of unclassified Veillonellaceae (metagenomic species pangenome msp_0406). It holds 10 reactions.
The model file names no subsystems; reactions are grouped by the subsystem or pathway that their identifiers have in BiGG, VMH, KEGG or MetaCyc, so a group may be only a fragment of its pathway.

reaction | equation | compartment | EC | gene rule | PMID
1-(5-Phospho-D-ribosyl)-ATP:pyrophosphate phosphoribosyl-transferase | ATP + PRPP -> PPi + Phosphoribosyl-ATP | cytosol | 2.4.2.17 | - | -
Phosphoribosyl-ATP pyrophosphohydrolase | H2O + Phosphoribosyl-ATP -> PPi + Phosphoribosyl-AMP | cytosol | 3.6.1.31 | - | -
1-(5-phospho-D-ribosyl)-AMP 1,6-hydrolase | H2O + Phosphoribosyl-AMP <-> phosphoribosylformiminoaicar-phosphate | cytosol | 3.5.4.19 | - | -
N-(5'-Phospho-D-ribosylformimino)-5-amino-1- | phosphoribosylformiminoaicar-phosphate <-> phosphoribulosylformimino-AICAR-phosphate | cytosol | 5.3.1.16 | - | -
Imidazole-glycerol-3-phosphate synthase | L-Glutamine + phosphoribulosylformimino-AICAR-phosphate -> L-Glutamate + H+ + D-erythro-imidazol-glycerol-phosphate + AICAR | cytosol | 2.4.2.-, 4.1.3.-, 4.3.2.10 | - | -
5-Formiminotetrahydrofolate:L-glutamate N-formiminotransferase | L-Glutamate + 5-Formiminotetrahydrofolate <-> Tetrahydrofolate + N-Formimino-L-glutamate | cytosol | 2.1.2.5 | - | -
5-Amino-2-oxopentanoate:2-oxoglutarate aminotransferase | 2-Oxoglutarate + L-histidinol-phosphate <-> L-Glutamate + imidazole acetol-phosphate | cytosol | 2.6.1.9 | - | -
D-erythro-1-(Imidazol-4-yl)glycerol 3-phosphate hydro-lyase | D-erythro-imidazol-glycerol-phosphate -> H2O + imidazole acetol-phosphate | cytosol | 4.2.1.19 | - | -
L-Histidinol-phosphate phosphohydrolase | H2O + L-histidinol-phosphate -> Phosphate + H+ + L-Histidinol | cytosol | 3.1.3.15 | - | -
Imidazole acetaldehyde:NAD+ oxidoreductase | H2O + NAD + Imidazole acetaldehyde -> NADH + 2 H+ + 4-Imidazoleacetate | cytosol | 1.2.1.3 | - | -